# Tp57577_TGAC_v2_gene26316 targets

Organism: Trifolium pratense
Source: PlantRegMap
Method: promoter scan with the factor's binding motif, no further support

Genes with the motif in their promoter (260):
Tp57577_TGAC_v2_gene28824 Tp57577_TGAC_v2_gene9667 Tp57577_TGAC_v2_gene23965 Tp57577_TGAC_v2_gene29946 Tp57577_TGAC_v2_gene23615 Tp57577_TGAC_v2_gene5673 Tp57577_TGAC_v2_gene3225 Tp57577_TGAC_v2_gene28708 Tp57577_TGAC_v2_gene35709 Tp57577_TGAC_v2_gene18386 Tp57577_TGAC_v2_gene607 Tp57577_TGAC_v2_gene463 Tp57577_TGAC_v2_gene18310 Tp57577_TGAC_v2_gene16053 Tp57577_TGAC_v2_gene35045 Tp57577_TGAC_v2_gene38040 Tp57577_TGAC_v2_gene10714 Tp57577_TGAC_v2_gene32886 Tp57577_TGAC_v2_gene15172 Tp57577_TGAC_v2_gene11754 Tp57577_TGAC_v2_gene4346 Tp57577_TGAC_v2_gene25333 Tp57577_TGAC_v2_gene37716 Tp57577_TGAC_v2_gene13015 Tp57577_TGAC_v2_gene12168
Tp57577_TGAC_v2_gene23772 Tp57577_TGAC_v2_gene19487 Tp57577_TGAC_v2_gene33256 Tp57577_TGAC_v2_gene30147 Tp57577_TGAC_v2_gene32796 Tp57577_TGAC_v2_gene11888 Tp57577_TGAC_v2_gene39385 Tp57577_TGAC_v2_gene37877 Tp57577_TGAC_v2_gene13069 Tp57577_TGAC_v2_gene315 Tp57577_TGAC_v2_gene5378 Tp57577_TGAC_v2_gene35348 Tp57577_TGAC_v2_gene7668 Tp57577_TGAC_v2_gene24693 Tp57577_TGAC_v2_gene22780 Tp57577_TGAC_v2_gene12906 Tp57577_TGAC_v2_gene30354 Tp57577_TGAC_v2_gene9801 Tp57577_TGAC_v2_gene30308 Tp57577_TGAC_v2_gene5094 Tp57577_TGAC_v2_gene11779 Tp57577_TGAC_v2_gene8659 Tp57577_TGAC_v2_gene14284 Tp57577_TGAC_v2_gene22223 Tp57577_TGAC_v2_gene19868
Tp57577_TGAC_v2_gene19078 Tp57577_TGAC_v2_gene60 Tp57577_TGAC_v2_gene7133 Tp57577_TGAC_v2_gene33607 Tp57577_TGAC_v2_gene15167 Tp57577_TGAC_v2_gene18508 Tp57577_TGAC_v2_gene11588 Tp57577_TGAC_v2_gene34407 Tp57577_TGAC_v2_gene17437 Tp57577_TGAC_v2_gene13839 Tp57577_TGAC_v2_gene30624 Tp57577_TGAC_v2_gene7110 Tp57577_TGAC_v2_gene35481 Tp57577_TGAC_v2_gene8893 Tp57577_TGAC_v2_gene5198 Tp57577_TGAC_v2_gene11462 Tp57577_TGAC_v2_gene8563 Tp57577_TGAC_v2_gene19180 Tp57577_TGAC_v2_gene12020 Tp57577_TGAC_v2_gene23725 Tp57577_TGAC_v2_gene13227 Tp57577_TGAC_v2_gene34360 Tp57577_TGAC_v2_gene36747 Tp57577_TGAC_v2_gene23808 Tp57577_TGAC_v2_gene316
Tp57577_TGAC_v2_gene4490 Tp57577_TGAC_v2_gene27872 Tp57577_TGAC_v2_gene1995 Tp57577_TGAC_v2_gene25616 Tp57577_TGAC_v2_gene1307 Tp57577_TGAC_v2_gene6770 Tp57577_TGAC_v2_gene23509 Tp57577_TGAC_v2_gene24836 Tp57577_TGAC_v2_gene12428 Tp57577_TGAC_v2_gene23662 Tp57577_TGAC_v2_gene35899 Tp57577_TGAC_v2_gene28274 Tp57577_TGAC_v2_gene28093 Tp57577_TGAC_v2_gene34860 Tp57577_TGAC_v2_gene10187 Tp57577_TGAC_v2_gene10618 Tp57577_TGAC_v2_gene27363 Tp57577_TGAC_v2_gene13659 Tp57577_TGAC_v2_gene7789 Tp57577_TGAC_v2_gene26646 Tp57577_TGAC_v2_gene7033 Tp57577_TGAC_v2_gene28084 Tp57577_TGAC_v2_gene24080 Tp57577_TGAC_v2_gene28248 Tp57577_TGAC_v2_gene4643
Tp57577_TGAC_v2_gene23712 Tp57577_TGAC_v2_gene1414 Tp57577_TGAC_v2_gene20452 Tp57577_TGAC_v2_gene37317 Tp57577_TGAC_v2_gene36063 Tp57577_TGAC_v2_gene19706 Tp57577_TGAC_v2_gene21134 Tp57577_TGAC_v2_gene1708 Tp57577_TGAC_v2_gene20570 Tp57577_TGAC_v2_gene10560 Tp57577_TGAC_v2_gene35927 Tp57577_TGAC_v2_gene15230 Tp57577_TGAC_v2_gene13812 Tp57577_TGAC_v2_gene25278 Tp57577_TGAC_v2_gene10892 Tp57577_TGAC_v2_gene5456 Tp57577_TGAC_v2_gene39959 Tp57577_TGAC_v2_gene18955 Tp57577_TGAC_v2_gene18492 Tp57577_TGAC_v2_gene34622 Tp57577_TGAC_v2_gene20779 Tp57577_TGAC_v2_gene24145 Tp57577_TGAC_v2_gene40083 Tp57577_TGAC_v2_gene7195 Tp57577_TGAC_v2_gene9070
Tp57577_TGAC_v2_gene8853 Tp57577_TGAC_v2_gene22935 Tp57577_TGAC_v2_gene16286 Tp57577_TGAC_v2_gene19122 Tp57577_TGAC_v2_gene38248 Tp57577_TGAC_v2_gene17700 Tp57577_TGAC_v2_gene6828 Tp57577_TGAC_v2_gene25899 Tp57577_TGAC_v2_gene31927 Tp57577_TGAC_v2_gene29282 Tp57577_TGAC_v2_gene19334 Tp57577_TGAC_v2_gene10339 Tp57577_TGAC_v2_gene12759 Tp57577_TGAC_v2_gene11513 Tp57577_TGAC_v2_gene22867 Tp57577_TGAC_v2_gene34856 Tp57577_TGAC_v2_gene2998 Tp57577_TGAC_v2_gene1814 Tp57577_TGAC_v2_gene31043 Tp57577_TGAC_v2_gene39210 Tp57577_TGAC_v2_gene14491 Tp57577_TGAC_v2_gene40670 Tp57577_TGAC_v2_gene39055 Tp57577_TGAC_v2_gene2467 Tp57577_TGAC_v2_gene22172
Tp57577_TGAC_v2_gene12369 Tp57577_TGAC_v2_gene7660 Tp57577_TGAC_v2_gene16706 Tp57577_TGAC_v2_gene15787 Tp57577_TGAC_v2_gene12831 Tp57577_TGAC_v2_gene5731 Tp57577_TGAC_v2_gene11518 Tp57577_TGAC_v2_gene380 Tp57577_TGAC_v2_gene19401 Tp57577_TGAC_v2_gene21004 Tp57577_TGAC_v2_gene15312 Tp57577_TGAC_v2_gene17450 Tp57577_TGAC_v2_gene18878 Tp57577_TGAC_v2_gene25915 Tp57577_TGAC_v2_gene37860 Tp57577_TGAC_v2_gene11919 Tp57577_TGAC_v2_gene28564 Tp57577_TGAC_v2_gene6503 Tp57577_TGAC_v2_gene30614 Tp57577_TGAC_v2_gene39658 Tp57577_TGAC_v2_gene8437 Tp57577_TGAC_v2_gene33268 Tp57577_TGAC_v2_gene26029 Tp57577_TGAC_v2_gene4738 Tp57577_TGAC_v2_gene23510
Tp57577_TGAC_v2_gene23070 Tp57577_TGAC_v2_gene12103 Tp57577_TGAC_v2_gene490 Tp57577_TGAC_v2_gene28973 Tp57577_TGAC_v2_gene25130 Tp57577_TGAC_v2_gene37914 Tp57577_TGAC_v2_gene264 Tp57577_TGAC_v2_gene14068 Tp57577_TGAC_v2_gene34170 Tp57577_TGAC_v2_gene14174 Tp57577_TGAC_v2_gene25331 Tp57577_TGAC_v2_gene23597 Tp57577_TGAC_v2_gene18502 Tp57577_TGAC_v2_gene25477 Tp57577_TGAC_v2_gene10029 Tp57577_TGAC_v2_gene19693 Tp57577_TGAC_v2_gene24608 Tp57577_TGAC_v2_gene10537 Tp57577_TGAC_v2_gene15531 Tp57577_TGAC_v2_gene16933 Tp57577_TGAC_v2_gene24729 Tp57577_TGAC_v2_gene21640 Tp57577_TGAC_v2_gene16605 Tp57577_TGAC_v2_gene24070 Tp57577_TGAC_v2_gene29698
Tp57577_TGAC_v2_gene25762 Tp57577_TGAC_v2_gene20663 Tp57577_TGAC_v2_gene27929 Tp57577_TGAC_v2_gene28560 Tp57577_TGAC_v2_gene384 Tp57577_TGAC_v2_gene23060 Tp57577_TGAC_v2_gene30638 Tp57577_TGAC_v2_gene23513 Tp57577_TGAC_v2_gene213 Tp57577_TGAC_v2_gene22548 Tp57577_TGAC_v2_gene22521 Tp57577_TGAC_v2_gene16537 Tp57577_TGAC_v2_gene23921 Tp57577_TGAC_v2_gene21510 Tp57577_TGAC_v2_gene9323 Tp57577_TGAC_v2_gene27464 Tp57577_TGAC_v2_gene9653 Tp57577_TGAC_v2_gene6249 Tp57577_TGAC_v2_gene924 Tp57577_TGAC_v2_gene7410 Tp57577_TGAC_v2_gene38818 Tp57577_TGAC_v2_gene27933 Tp57577_TGAC_v2_gene14325 Tp57577_TGAC_v2_gene36234 Tp57577_TGAC_v2_gene18507
Tp57577_TGAC_v2_gene23892 Tp57577_TGAC_v2_gene20553 Tp57577_TGAC_v2_gene8844 Tp57577_TGAC_v2_gene10873 Tp57577_TGAC_v2_gene36166 Tp57577_TGAC_v2_gene39701 Tp57577_TGAC_v2_gene40103 Tp57577_TGAC_v2_gene17738 Tp57577_TGAC_v2_gene35228 Tp57577_TGAC_v2_gene26192 Tp57577_TGAC_v2_gene33872 Tp57577_TGAC_v2_gene37954 Tp57577_TGAC_v2_gene13197 Tp57577_TGAC_v2_gene38483 Tp57577_TGAC_v2_gene15680 Tp57577_TGAC_v2_gene35085 Tp57577_TGAC_v2_gene10210 Tp57577_TGAC_v2_gene3419 Tp57577_TGAC_v2_gene945 Tp57577_TGAC_v2_gene20615 Tp57577_TGAC_v2_gene15491 Tp57577_TGAC_v2_gene22873 Tp57577_TGAC_v2_gene36256 Tp57577_TGAC_v2_gene37924 Tp57577_TGAC_v2_gene34827
Tp57577_TGAC_v2_gene16738 Tp57577_TGAC_v2_gene34615 Tp57577_TGAC_v2_gene27318 Tp57577_TGAC_v2_gene31326 Tp57577_TGAC_v2_gene34389 Tp57577_TGAC_v2_gene29920 Tp57577_TGAC_v2_gene16312 Tp57577_TGAC_v2_gene19657 Tp57577_TGAC_v2_gene3573 Tp57577_TGAC_v2_gene31170
